Organism: Salicibibacter kimchii. Proteins placed by automatic annotation (unreviewed entries).

Sub-pathway: 2-oxobutanoate from L-threonine
Step 1 of 1: threonine ammonia-lyase (EC 4.3.1.19). Genes: ilvA (DT065_02085, A0A345C3N9)
  L-threonine = 2-oxobutanoate + NH4(+) [RHEA:22108]

Sub-pathway: L-isoleucine from 2-oxobutanoate
Step 1 of 4: acetolactate synthase (EC 2.2.1.6). Genes: DT065_07090 (A0A345BXY4), DT065_07095 (A0A345BXY5)
  2 pyruvate + H(+) = (2S)-2-acetolactate + CO2 [RHEA:25249]
Step 2 of 4: ketol-acid reductoisomerase (NADP(+)) (EC 1.1.1.86); ketol-acid reductoisomerase [NAD(P)(+)] (EC 1.1.1.383). Genes: ilvC (DT065_07085, A0A345BXY3)
  (2R)-2,3-dihydroxy-3-methylbutanoate + NADP(+) = (2S)-2-acetolactate + NADPH + H(+) [RHEA:22068]
  (2R,3R)-2,3-dihydroxy-3-methylpentanoate + NADP(+) = (S)-2-ethyl-2-hydroxy-3-oxobutanoate + NADPH + H(+) [RHEA:13493]
Step 3 of 4: dihydroxy-acid dehydratase (EC 4.2.1.9). Genes: ilvD (DT065_17310, A0A345C2Y9)
  (2R)-2,3-dihydroxy-3-methylbutanoate = 3-methyl-2-oxobutanoate + H2O [RHEA:24809]
  (2R,3R)-2,3-dihydroxy-3-methylpentanoate = (S)-3-methyl-2-oxopentanoate + H2O [RHEA:27694]
Step 4 of 4: branched-chain-amino-acid transaminase (EC 2.6.1.42). Genes: DT065_09590 (A0A345BZ62)
  L-leucine + 2-oxoglutarate = 4-methyl-2-oxopentanoate + L-glutamate [RHEA:18321]
  L-isoleucine + 2-oxoglutarate = (S)-3-methyl-2-oxopentanoate + L-glutamate [RHEA:24801]
  L-valine + 2-oxoglutarate = 3-methyl-2-oxobutanoate + L-glutamate [RHEA:24813]
Step 4 of 4: branched-chain-amino-acid transaminase (EC 2.6.1.42). Genes: ilvE (DT065_07100, A0A345BXY6)
  L-isoleucine + 2-oxoglutarate = (S)-3-methyl-2-oxopentanoate + L-glutamate [RHEA:24801]
  L-valine + 2-oxoglutarate = 3-methyl-2-oxobutanoate + L-glutamate [RHEA:24813]
  L-leucine + 2-oxoglutarate = 4-methyl-2-oxopentanoate + L-glutamate [RHEA:18321]

Pathway: L-isoleucine biosynthesis (amino-acid biosynthesis) in Salicibibacter kimchii.
